Biosynthesis of unsaturated fatty acids in Burkholderia sp. (strain 383)
Subsystem of Path2Models BMID000000141402, a genome-scale metabolic model of Burkholderia sp. (strain 383). It holds 12 reactions and 45 genes.
The model assigns no subsystems; reactions are grouped by the KEGG pathway of their KEGG reaction, so a group may be only a fragment of its pathway. Arrows are two-way because the pipeline did not curate directions.

1. R07765 (MNXR1839_i), EC 1.3.1.93
   H(+) + NADH(2-) + (2E)-Octadecenoyl-[acp] <-> Octadecanoyl-[acyl-carrier protein] + NAD(+)  (intracellular)
   Genes: Bcep18194_B2636

2. Acyl-[acyl-carrier-protein],hydrogen-donor:oxygen oxidoreductase (MNXR59480_i), EC 1.14.19.2
   Oleoyl-[acyl-carrier protein] + 2 H2O + an oxidized electron acceptor <-> Octadecanoyl-[acyl-carrier protein] + AH2 + dioxygen  (intracellular)
   Genes: Bcep18194_A5839

3. steroyl-CoA,hydrogen-donor:oxygen oxidoreductase (MNXR14994_i), EC 1.14.19.1
   2 H(+) + 2 ferrocytochrome b5 + stearoyl-CoA(4-) + dioxygen <-> 2 ferricytochrome b5 + 2 H2O + oleoyl-CoA(4-)  (intracellular)
   Genes: Bcep18194_A5839 or MetaCyc_GHLS_6813_MONOMER or MetaCyc_GHLS_7494_MONOMER or MetaCyc_GHLS_4153_MONOMER or MetaCyc_GHLS_4158_MONOMER or MetaCyc_GHLS_4161_MONOMER or MetaCyc_GHLS_6396_MONOMER or MetaCyc_GHLS_727_MONOMER or MetaCyc_GHLS_2898_MONOMER or MetaCyc_GHLS_2726_MONOMER

4. Oleoyl-CoA hydrolase (MNXR1991_i), EC 3.1.2.-, 3.1.2.2, 3.1.2.20
   H2O + oleoyl-CoA(4-) <-> H(+) + CoA + oleate  (intracellular)
   Genes: Bcep18194_C7119 or Bcep18194_A5220

5. R07764 (MNXR148_i), EC 4.2.1.134
   H2O + (2E)-Octadecenoyl-[acp] <-> 3-Hydroxyoctadecanoyl-[acp]  (intracellular)
   Genes: Bcep18194_A5318

6. R07763 (MNXR192_i), EC 1.1.1.100
   H(+) + 3-Oxostearoyl-[acp] + NADPH <-> 3-Hydroxyoctadecanoyl-[acp] + NADP(+)  (intracellular)
   Genes: Bcep18194_A4235 or Bcep18194_A4562 or Bcep18194_A4911 or Bcep18194_A5619 or Bcep18194_A5746 or Bcep18194_A5811 or Bcep18194_A6088 or Bcep18194_B0623 or Bcep18194_B0903 or Bcep18194_B1002 or Bcep18194_B1189 or Bcep18194_B1443 or Bcep18194_B2504 or Bcep18194_B3095 or Bcep18194_C6694 or Bcep18194_C6740 or Bcep18194_C6936 or Bcep18194_C7112 or Bcep18194_C7276 or Bcep18194_C7331

7. R07759 (MNXR60504_i), EC 1.1.1.-, 1.1.1.211, 1.1.1.330
   H(+) + 3-oxooctadecanoyl-CoA(4-) + NADPH <-> 3-hydroxyoctadecanoyl-CoA(4-) + NADP(+)  (intracellular)
   Genes: Bcep18194_A4235 or Bcep18194_A4562 or Bcep18194_A4911 or Bcep18194_A5619 or Bcep18194_A5746 or Bcep18194_A5811 or Bcep18194_A6088 or Bcep18194_B0623 or Bcep18194_B0903 or Bcep18194_B1002 or Bcep18194_B1189 or Bcep18194_B1443 or Bcep18194_B2504 or Bcep18194_B3095 or Bcep18194_C6694 or Bcep18194_C6740 or Bcep18194_C6936 or Bcep18194_C7112 or Bcep18194_C7276 or Bcep18194_C7331

8. R07762 (MNXR36453_i), EC 2.3.1.179, 2.3.1.199, 2.3.1.41
   CO(2) + 3-Oxostearoyl-[acp] + holo-[acyl-carrier protein] <-> carboxyacetyl-[acyl-carrier protein] + palmitoyl-[acyl-carrier protein]  (intracellular)
   Genes: Bcep18194_A4237 or Bcep18194_B1918 or Bcep18194_C6697 or Bcep18194_A6096

9. R07951 (MNXR44311_i), EC 4.2.1.-
   H2O + (2E,6Z,9Z,12Z,15Z,18Z)-Tetracosahexa-2,6,9,12,15,18-enoyl-CoA <-> (6Z,9Z,12Z,15Z,18Z)-3-Hydroxytetracosapenta-6,9,12,15,18-enoyl-CoA  (intracellular)
   Genes: Bcep18194_C7186

10. Palmitoyl-CoA hydrolase (MNXR1988_i), EC 3.1.2.2, 3.1.2.22
   H2O + palmitoyl-CoA <-> H(+) + palmitate + CoA  (intracellular)
   Genes: Bcep18194_A6042 or Bcep18194_C7119 or Bcep18194_A5220 or Bcep18194_A3633 or Bcep18194_A4674 or Bcep18194_C6739 or Bcep18194_C6801 or Bcep18194_C6813

11. Stearoyl-CoA hydrolase (MNXR1990_i), EC 3.1.2.2, 3.1.2.20
   H2O + stearoyl-CoA(4-) <-> H(+) + CoA + stearate  (intracellular)
   Genes: Bcep18194_C7119 or Bcep18194_A5220

12. R07935 (MNXR44302_i), EC 4.2.1.-, 4.2.1.74
   H2O + (2E,6Z,9Z,12Z,15Z,18Z,21Z)-Tetracosahepta-2,6,9,12,15,18,21-enoyl- CoA <-> (6Z,9Z,12Z,15Z,18Z,21Z)-3-Hydroxytetracosahexa-6,9,12,15,18,21- enoyl-CoA  (intracellular)
   Genes: Bcep18194_C7186

Genes: Bcep18194_B2636, Bcep18194_A5318, Bcep18194_A4237, Bcep18194_B1918, Bcep18194_C6697, Bcep18194_A6096, Bcep18194_A4235, Bcep18194_A4562, Bcep18194_A4911, Bcep18194_A5619, Bcep18194_A5746, Bcep18194_A5811, Bcep18194_A6088, Bcep18194_B0623, Bcep18194_B0903, Bcep18194_B1002, Bcep18194_B1189, Bcep18194_B1443, Bcep18194_B2504, Bcep18194_B3095, Bcep18194_C6694, Bcep18194_C6740, Bcep18194_C6936, Bcep18194_C7112, Bcep18194_C7276, Bcep18194_C7331, Bcep18194_C7186, Bcep18194_A6042, Bcep18194_C7119, Bcep18194_A5220, Bcep18194_A3633, Bcep18194_A4674, Bcep18194_C6739, Bcep18194_C6801, Bcep18194_C6813, Bcep18194_A5839, MetaCyc_GHLS_6813_MONOMER, MetaCyc_GHLS_7494_MONOMER, MetaCyc_GHLS_4153_MONOMER, MetaCyc_GHLS_4158_MONOMER, MetaCyc_GHLS_4161_MONOMER, MetaCyc_GHLS_6396_MONOMER, MetaCyc_GHLS_727_MONOMER, MetaCyc_GHLS_2898_MONOMER, MetaCyc_GHLS_2726_MONOMER